Pyruvate metabolism in Bifidobacterium dentium Bd1
Subsystem of AGORA2 Bifidobacterium dentium Bd1, a genome-scale metabolic model of Bifidobacterium dentium Bd1, version 2.01. It holds 16 reactions and 26 genes.

reaction | equation | compartment | EC | gene rule | PMID
AACGLYDH: aldehyde dehydrogenase (aminoacetaldehyde, nad[c]) | Aminoacetaldehyde + Water + Nicotinamide adenine dinucleotide <=> Glycine + 2 proton + Nicotinamide adenine dinucleotide - reduced | cytosol | 1.2.1.3 | BDP_RS10160 | -
ACALD: acetaldehyde dehydrogenase (acetylating) | Acetaldehyde + Coenzyme A + Nicotinamide adenine dinucleotide <=> Acetyl-CoA + proton + Nicotinamide adenine dinucleotide - reduced | cytosol | 1.2.1.10 | BDP_RS02075 | -
ACCOACL: Acetyl-CoA:carbon-dioxide ligase (ADP-forming) | Acetyl-CoA + Carboxybiotin-carboxyl-carrier protein => Holocarboxylase (biotin covalent bound to Lys residue of apoC) + Malonyl-CoA | cytosol | 6.4.1.2 | BDP_RS01740 and BDP_RS01740 | -
PTAr: phosphotransacetylase | Acetyl-CoA + hydrogenphosphate <=> Acetyl phosphate + Coenzyme A | cytosol | 2.3.1.8 | BDP_RS04885 or WP_003840378.1 | -
ACKr: acetate kinase | Acetate + ATP <=> Acetyl phosphate + ADP | cytosol | 2.7.2.1 | BDP_RS04890 or WP_003843955.1 | -
ACTNR: (R)-Acetoin racemase | (R)-Acetoin <=> (S)-Acetoin | cytosol | - | BDP_RS08605 or WP_012902454.1 or WP_012902166.1 or BDP_RS05770 | -
AKGS: 2-Oxogluterate synthase | Carbon dioxide + Nicotinamide adenine dinucleotide - reduced + Succinyl-CoA => 2-Oxoglutarate + Coenzyme A + Nicotinamide adenine dinucleotide | cytosol | 1.2.4.2, 1.8.1.4, 2.3.1.61 | BDP_RS06340 | -
ALCD19: alcohol dehydrogenase (glycerol) | D-Glyceraldehyde + proton + Nicotinamide adenine dinucleotide - reduced <=> Glycerol + Nicotinamide adenine dinucleotide | cytosol | 1.1.1.1 | BDP_RS06575 or WP_003839768.1 or WP_003837381.1 or BDP_RS02075 or WP_003841418.1 | -
ALCD4: alcohol dehydrogenase (butanol) | butanol + Nicotinamide adenine dinucleotide <=> Butanal + proton + Nicotinamide adenine dinucleotide - reduced | cytosol | 1.1.1.- | unknown gene and BDP_RS03415 | -
LCAR2: Lactaldehyde reductase (glycolaldehyde) | glycolaldehyde + proton + Nicotinamide adenine dinucleotide - reduced <=> 1,2-Ethanediol + Nicotinamide adenine dinucleotide | cytosol | - | WP_003837200.1 or BDP_RS02635 | -
L_LACD: L-Lactate dehydrogenase, irreversible | 2 Ferricytochrome c + L-lactate => 2 Ferrocytochrome C + 2 proton + Pyruvate | cytosol | - | WP_003839412.1 or BDP_RS07495 | -
ACHBS: 2-aceto-2-hydroxybutanoate synthase | 2-Oxobutanoate + proton + Pyruvate => (S)-2-Aceto-2-hydroxybutanoate + Carbon dioxide | cytosol | 2.2.1.6 | WP_003838137.1 | -
PFL: pyruvate formate lyase | Coenzyme A + Pyruvate => Acetyl-CoA + Formate | cytosol | 2.3.1.54 | BDP_RS06680 or BDP_RS06675 | -
L_LACD2: L-Lactate dehydrogenase (ubiquinone) | L-lactate + Ubiquinone-8 => Pyruvate + Ubiquinol-8 | cytosol | 1.1.2.3 | WP_003839412.1 or BDP_RS07495 | -
L_LACD3: L-Lactate dehydrogenase (menaquinone) | L-lactate + Menaquinone 8 => Menaquinol 8 + Pyruvate | cytosol | 1.1.2.3 | WP_003839412.1 or BDP_RS07495 | -
PPC: phosphoenolpyruvate carboxylase | Carbon dioxide + Water + Phosphoenolpyruvate => proton + Oxaloacetate + hydrogenphosphate | cytosol | 4.1.1.31 | WP_003838081.1 or BDP_RS00120 | -